Heme biosynthesis in Methyloligella GL2

Genome GCF_013341275.1 (Alphaproteobacteria); 10 of 14 orthologous groups present.

- GlnS, Glutamyl-tRNA synthetase (COG0008; EC 6.1.1.17): HT051_RS06845 (WP_174541346.1, 445 aa), HT051_RS08665 (WP_174541663.1, 473 aa), HT051_RS12575 (WP_174542356.1, 287 aa)
  tRNA(Glu) + L-glutamate + ATP = L-glutamyl-tRNA(Glu) + AMP + diphosphate
- HemB, Delta-aminolevulinic acid dehydratase (porphobilinogen synthase) (COG0113; EC 4.2.1.24): HT051_RS09200 (WP_174542950.1, 332 aa)
  2 5-aminolevulinate = porphobilinogen + 2 H2O + H(+)
- HemC, Porphobilinogen deaminase (COG0181; EC 2.5.1.61): HT051_RS01165 (WP_174540335.1, 307 aa)
  4 porphobilinogen + H2O = hydroxymethylbilane + 4 NH4(+)
- HemD, Uroporphyrinogen-III synthase (COG1587; EC 4.2.1.75): HT051_RS01160 (WP_174540334.1, 234 aa)
  hydroxymethylbilane = uroporphyrinogen III + H2O
- HemE, Uroporphyrinogen-III decarboxylase (COG0407; EC 4.1.1.37): HT051_RS01685 (WP_174540426.1, 345 aa)
  uroporphyrinogen III + 4 H(+) = coproporphyrinogen III + 4 CO2
- HemF, Coproporphyrinogen III oxidase, oxygen-dependent (COG0408; EC 1.3.3.3): HT051_RS05840 (WP_174542888.1, 298 aa)
  coproporphyrinogen III + O2 + 2 H(+) = protoporphyrinogen IX + 2 CO2 + 2 H2O
- HemN, Coproporphyrinogen III oxidase, SAM-dependent (COG0635; EC 1.3.98.3): HT051_RS00970 (WP_174540302.1, 393 aa)
  coproporphyrinogen III + 2 S-adenosyl-L-methionine = protoporphyrinogen IX + 2 5'-deoxyadenosine + 2 L-methionine + 2 CO2
- HemJ, Protoporphyrinogen oxidase HemJ (COG1981; EC 1.3.99.-): HT051_RS01680 (WP_246810278.1, 141 aa)
- HemH, Protoheme ferro-lyase (ferrochelatase) (COG0276; EC 4.99.1.1): HT051_RS04370 (WP_174540902.1, 332 aa)
- CysG2, Siroheme synthase (precorrin-2 oxidase/ferrochelatase domain) (COG1648; EC 1.3.1.76): HT051_RS14110 (WP_174542625.1, 478 aa)
  precorrin-2 + NAD(+) = sirohydrochlorin + NADH + 2 H(+)
Not found in this genome: HemA (COG0373), HemL (COG0001), FldA (COG0716), HemY (COG1232)
